One subsystem of EMBL GEMs Ramlibacter tataouinensis 5 10, a genome-scale metabolic model of Ramlibacter tataouinensis 5 10: 9 reactions and 14 genes.
The model file names no subsystems; reactions are grouped by the subsystem or pathway that their identifiers have in BiGG, VMH, KEGG or MetaCyc, so a group may be only a fragment of its pathway.

1. D-serine dehydrogenase
   NADP+ + D-Serine <-> 2-Aminomalonate semialdehyde + H+ + NADPH  (cytosol)
   Genes: WP_082792904.1

2. L-serine dehydrogenase, EC 1.1.1.276
   NADP+ + L-Serine <-> 2-Aminomalonate semialdehyde + H+ + NADPH  (cytosol)
   Genes: WP_061495747.1 or WP_082792904.1

3. Glycerate kinase, EC 2.7.1.31
   ATP + (R)-Glycerate -> D-Glycerate 2-phosphate + ADP + H+  (cytosol)
   Genes: WP_061496842.1

4. Phosphoglycerate dehydrogenase, EC 1.1.1.95
   3-Phospho-D-glycerate + NAD+ -> 3-Phosphohydroxypyruvate + H+ + NADH  (cytosol)
   Genes: WP_061494902.1 or WP_061496086.1 or WP_061497421.1

5. Phosphoserine transaminase, EC 2.6.1.52
   3-Phosphohydroxypyruvate + L-Glutamate -> 2-Oxoglutarate + O-Phospho-L-serine  (cytosol)
   Genes: WP_061496088.1

6. Phosphoserine phosphatase (L-serine), EC 3.1.3.3
   H2O + O-Phospho-L-serine -> Phosphate + L-Serine  (cytosol)
   Genes: WP_061495195.1 or WP_082792583.1 or WP_082793249.1

7. Glycine hydroxymethyltransferase, reversible, EC 2.1.2.1
   L-Serine + 5,6,7,8-Tetrahydrofolate <-> Glycine + H2O + 5,10-Methylenetetrahydrofolate  (cytosol)
   Genes: WP_061495614.1

8. Glycine C-acetyltransferase, EC 2.3.1.37
   Acetyl-CoA + Glycine <-> L-2-Amino-3-oxobutanoate + CoA  (cytosol)

9. L-serine deaminase, EC 4.3.1.19
   L-Serine -> Ammonium + Pyruvate  (cytosol)
   Genes: WP_061499197.1 or WP_061499659.1 or WP_061501758.1

Subsystem: Glycine and Serine Metabolism